Polypeptide chain elongation in Hoeflea marina

Class: Protein biosynthesis. Proteins placed by automatic annotation (unreviewed entries).

Other members. Genes: efp (DFR52_107168, A0A317PET9)
